# Caffeine metabolism - Pungitius pungitius (ninespine stickleback)
KEGG pathway ppug00232
Organism: Pungitius pungitius (ninespine stickleback) (Eukaryotes > Animals > Fishes > other Teleostei)
Projected from a reference pathway through KEGG orthologs, so not all of it need apply to this organism.
Class: Metabolism > Biosynthesis of other secondary metabolites

Reactions:
- 1-Methylxanthine => 1-Methyluric acid. 1-Methylxanthine + H2O + Oxygen <=> 1-Methyluric acid + Hydrogen peroxide (R07942, EC 1.17.3.2). Catalysed by xanthine dehydrogenase/oxidase: xdh (119212539).
- 1,3,7-Trimethyluric acid => 3,6,8-Trimethylallantoin. 1,3,7-Trimethyluric acid + Oxygen + 2 H2O <=> 3,6,8-Trimethylallantoin + CO2 + Hydrogen peroxide (R07981, EC 1.7.3.3). Catalysed by urate oxidase: uox (119216288).
- 1,7-Dimethylxanthine => 1,7-Dimethyluric acid. 1,7-Dimethylxanthine + Oxygen + H2O <=> 1,7-Dimethyluric acid + Hydrogen peroxide (R07977, EC 1.17.3.2). Catalysed by xanthine dehydrogenase/oxidase: xdh.
- Theobromine => 3,7-Dimethyluric acid. Theobromine + H2O + Oxygen <=> 3,7-Dimethyluric acid + Hydrogen peroxide (R07978, EC 1.17.3.2). Catalysed by xanthine dehydrogenase/oxidase: xdh.
- 7-Methylxanthine => 7-Methyluric acid. 7-Methylxanthine + Oxygen + H2O <=> 7-Methyluric acid + Hydrogen peroxide (R07979, EC 1.17.3.2). Catalysed by xanthine dehydrogenase/oxidase: xdh.
